Organism: Oryza alta
Source: MapMan bin assignment (PLAZA 5.0)

Genes assigned to this bin (1):
- GWHGAZTO066624

MapMan bin: Coenzyme metabolism > NAD/NADP biosynthesis > de-novo pathway > quinolinate synthase
Identifier: 7.9.1.2
Parent bin: Coenzyme metabolism > NAD/NADP biosynthesis > de-novo pathway
